L-valine biosynthesis in Trichoderma simmonsii

Class: Amino-acid biosynthesis. Proteins placed by automatic annotation (unreviewed entries).

Sub-pathway: L-valine from pyruvate
Step 1 of 4: acetolactate synthase (EC 2.2.1.6). Genes: H0G86_008600 (A0A8G0LHS5), H0G86_012328 (A0A8G0PN75)
  2 pyruvate + H(+) = (2S)-2-acetolactate + CO2 [RHEA:25249]
Step 2 of 4: ketol-acid reductoisomerase (NADP(+)) (EC 1.1.1.86); ketol-acid reductoisomerase [NAD(P)(+)] (EC 1.1.1.383). Genes: H0G86_004594 (A0A8G0L823)
  (2R)-2,3-dihydroxy-3-methylbutanoate + NADP(+) = (2S)-2-acetolactate + NADPH + H(+) [RHEA:22068]
  (2R,3R)-2,3-dihydroxy-3-methylpentanoate + NADP(+) = (S)-2-ethyl-2-hydroxy-3-oxobutanoate + NADPH + H(+) [RHEA:13493]
Step 3 of 4: dihydroxy-acid dehydratase (EC 4.2.1.9). Genes: H0G86_008858 (A0A8G0LGE1)
  (2R)-2,3-dihydroxy-3-methylbutanoate = 3-methyl-2-oxobutanoate + H2O [RHEA:24809]
  (2R,3R)-2,3-dihydroxy-3-methylpentanoate = (S)-3-methyl-2-oxopentanoate + H2O [RHEA:27694]
Step 3 of 4: dihydroxy-acid dehydratase (EC 4.2.1.9). Genes: H0G86_010196 (A0A8G0LPA5), H0G86_013046 (A0A8G0LSJ0)
  (2R,3R)-2,3-dihydroxy-3-methylpentanoate = (S)-3-methyl-2-oxopentanoate + H2O [RHEA:27694]
  (2R)-2,3-dihydroxy-3-methylbutanoate = 3-methyl-2-oxobutanoate + H2O [RHEA:24809]

Not placed at a step:
Other members. Genes: H0G86_008482 (A0A8G0PJD2)
